(R)-pantothenate biosynthesis in Mesorhizobium delmotii

Class: Cofactor biosynthesis. Proteins placed by automatic annotation (unreviewed entries).

Sub-pathway: (R)-pantoate from 3-methyl-2-oxobutanoate
Step 1 of 2: 3-methyl-2-oxobutanoate hydroxymethyltransferase (EC 2.1.2.11). Genes: panB (BQ8482_130075, A0A2P9AGE6), panB (BQ8482_220144, A0A2P9ALJ1), panB (BQ8482_480054, A0A2P9ATW5)
  (6R)-5,10-methylene-5,6,7,8-tetrahydrofolate + 3-methyl-2-oxobutanoate + H2O = 2-dehydropantoate + (6S)-5,6,7,8-tetrahydrofolate [RHEA:11824]
Step 2 of 2: 2-dehydropantoate 2-reductase (EC 1.1.1.169). Genes: BQ8482_111432 (A0A2P9AEG0)
  (R)-pantoate + NADP(+) = 2-dehydropantoate + NADPH + H(+) [RHEA:16233]

Sub-pathway: beta-alanine from L-aspartate
Step 1 of 1: aspartate 1-decarboxylase (EC 4.1.1.11). Genes: panD (BQ8482_130080, A0A2P9AGB9), panD (BQ8482_130086, A0A2P9AGD9)
  L-aspartate + H(+) = beta-alanine + CO2 [RHEA:19497]

Sub-pathway: (R)-pantothenate from (R)-pantoate and beta-alanine
Step 1 of 1: pantoate--beta-alanine ligase (AMP-forming) (EC 6.3.2.1). Genes: panC (BQ8482_130074, A0A2P9AGA5), panC (BQ8482_220145, A0A2P9ALF0), panC (BQ8482_480055, A0A2P9ATT7)
  (R)-pantoate + beta-alanine + ATP = (R)-pantothenate + AMP + diphosphate + H(+) [RHEA:10912]
